Sorghum bicolor: enzymatic reactions outside pathways, EC 3.6 (part 11 of 14)

Source: SorghumCyc

Reactions (part 11 of 14):
   (continued) Sb02g033220.1 (SB02G033220.1), Sb01g025910.1 (SB01G025910.1), Sb06g002860.1 (SB06G002860.1), Sb06g002870.1 (SB06G002870.1)
   enzyme: SBP domain containing protein, expressed, encoded by Sb02g034180.1 (SB02G034180.1)
   enzyme: coiled-coil protein, putative, expressed, encoded by Sb02g034220.1 (SB02G034220.1), Sb08g004420.1 (SB08G004420.1), Sb05g004550.1 (SB05G004550.1)
   enzyme: WD-repeat protein 74, putative, expressed, encoded by Sb02g034230.1 (SB02G034230.1)
   enzyme: OsAPRL1 - Oryza sativa adenosine 5'-phosphosulfate reductase-like, expressed, encoded by Sb02g034370.1 (SB02G034370.1)
   enzyme: pnFL-2, putative, expressed, encoded by Sb01g045170.1 (SB01G045170.1), Sb01g045180.1 (SB01G045180.1)
   enzyme: ATPase activity, encoded by Sb01g050620.1 (SB01G050620.1)
   enzyme: 60S ribosomal protein L24, mitochondrial precursor, putative, expressed, encoded by Sb02g035620.1 (SB02G035620.1)
   enzyme: large tegument protein, putative, expressed, encoded by Sb02g035700.1 (SB02G035700.1), Sb02g035710.1 (SB02G035710.1), Sb09g020370.1 (SB09G020370.1)
   enzyme: peptide chain release factor 2, putative, expressed, encoded by Sb02g035755.1 (SB02G035755.1), Sb09g018740.1 (SB09G018740.1)
   enzyme: ZIM motif family protein, expressed, encoded by Sb01g045190.1 (SB01G045190.1)
   enzyme: 60S ribosomal protein L38, putative, expressed, encoded by Sb02g035760.1 (SB02G035760.1), Sb07g025470.1 (SB07G025470.1)
   enzyme: eukaryotic initiation factor iso-4F subunit p82-34, putative, expressed, encoded by Sb02g036110.1 (SB02G036110.1), Sb06g021600.1 (SB06G021600.1), Sb06g024070.1 (SB06G024070.1)
   enzyme: organic cation transporter protein, putative, expressed, encoded by Sb02g036370.1 (SB02G036370.1), Sb01g033410.1 (SB01G033410.1), Sb06g029640.1 (SB06G029640.1), Sb01g033430.1 (SB01G033430.1)
   enzyme: elongation factor 1-alpha, putative, expressed, encoded by Sb02g036420.1 (SB02G036420.1), Sb2635s002010.1 (SB2635S002010.1), Sb2002s002020.1 (SB2002S002020.1), Sb10g023330.1 (SB10G023330.1), Sb10g023330.2 (SB10G023330.2), Sb10g023340.1 (SB10G023340.1), Sb10g023340.2 (SB10G023340.2), Sb10g023340.3 (SB10G023340.3), Sb10g023350.1 (SB10G023350.1), Sb10g023350.2 (SB10G023350.2), Sb10g023350.3 (SB10G023350.3), Sb10g023360.1 (SB10G023360.1), Sb10g023360.2 (SB10G023360.2), Sb10g023360.3 (SB10G023360.3)
   enzyme: zinc finger transcription factor-like protein, putative, expressed, encoded by Sb02g036710.1 (SB02G036710.1), Sb01g011150.1 (SB01G011150.1), Sb09g002390.1 (SB09G002390.1), Sb09g006050.1 (SB09G006050.1), Sb08g016640.1 (SB08G016640.1), Sb03g003110.1 (SB03G003110.1)
   enzyme: chalcone isomerase, putative, expressed, encoded by Sb02g036910.1 (SB02G036910.1)
   enzyme: 40S ribosomal protein S13, putative, expressed, encoded by Sb02g037080.1 (SB02G037080.1), Sb07g001620.1 (SB07G001620.1), Sb07g001670.1 (SB07G001670.1)
   enzyme: XLG, putative, expressed, encoded by Sb01g045320.1 (SB01G045320.1), Sb10g001060.1 (SB10G001060.1), Sb08g019970.1 (SB08G019970.1), Sb04g000360.1 (SB04G000360.1)
   enzyme: threonyl-tRNA synthetase, putative, expressed, encoded by Sb02g037830.1 (SB02G037830.1), Sb01g012680.1 (SB01G012680.1)
   enzyme: eukaryotic peptide chain release factor subunit 1-1, putative, expressed, encoded by Sb02g037930.1 (SB02G037930.1), Sb01g010860.1 (SB01G010860.1), Sb09g018630.1 (SB09G018630.1)
   enzyme: zinc-finger protein 1, putative, encoded by Sb02g038070.1 (SB02G038070.1)
   enzyme: serine/arginine repetitive matrix protein 1, putative, encoded by Sb02g038890.1 (SB02G038890.1), Sb01g007870.1 (SB01G007870.1), Sb08g006730.1 (SB08G006730.1), Sb06g014880.1 (SB06G014880.1), Sb06g014890.1 (SB06G014890.1), Sb06g014890.2 (SB06G014890.2), Sb01g032650.1 (SB01G032650.1)
   enzyme: 40S ribosomal protein S3-A, putative, expressed, encoded by Sb02g038990.1 (SB02G038990.1), Sb07g004290.1 (SB07G004290.1)
   enzyme: 60S ribosomal protein L27a-3, putative, expressed, encoded by Sb02g039090.1 (SB02G039090.1), Sb04g004680.1 (SB04G004680.1)
   enzyme: elongation factor 1-delta 1, putative, expressed, encoded by Sb02g039166.1 (SB02G039166.1), Sb02g042050.1 (SB02G042050.1), Sb01g032875.1 (SB01G032875.1)
   enzyme: 40S ribosomal protein SA, putative, expressed, encoded by Sb02g039260.1 (SB02G039260.1), Sb02g039260.2 (SB02G039260.2), Sb02g039270.1 (SB02G039270.1), Sb05g027730.1 (SB05G027730.1)
   enzyme: protoheme IX farnesyltransferase, mitochondrial precursor, putative, expressed, encoded by Sb01g045820.1 (SB01G045820.1)
   enzyme: 50S ribosomal protein L18, chloroplast precursor, putative, expressed, encoded by Sb01g045880.1 (SB01G045880.1), Sb01g002610.1 (SB01G002610.1)
   enzyme: 40S ribosomal protein S6, putative, expressed, encoded by Sb02g039650.1 (SB02G039650.1), Sb02g039650.2 (SB02G039650.2), Sb08g015010.1 (SB08G015010.1)
   enzyme: ribosomal protein L32 containing protein, expressed, encoded by Sb01g045930.1 (SB01G045930.1)
   enzyme: 40S ribosomal protein S9, putative, expressed, encoded by Sb02g040080.1 (SB02G040080.1), Sb02g040120.1 (SB02G040120.1), Sb08g015270.1 (SB08G015270.1), Sb01g033980.1 (SB01G033980.1)
   enzyme: lipid transfer protein, putative, expressed, encoded by Sb01g046070.1 (SB01G046070.1), Sb01g046080.1 (SB01G046080.1), Sb01g022205.1 (SB01G022205.1), Sb01g038040.1 (SB01G038040.1), Sb01g038040.2 (SB01G038040.2)
   enzyme: peptide deformylase, mitochondrial precursor, putative, expressed, encoded by Sb02g041130.1 (SB02G041130.1)
   enzyme: uncharacterized UPF0114 domain containing protein, expressed, encoded by Sb02g041590.1 (SB02G041590.1), Sb01g008660.1 (SB01G008660.1), Sb10g029560.1 (SB10G029560.1)
   enzyme: ribosomal protein S9 containing protein, expressed, encoded by Sb02g041720.1 (SB02G041720.1), Sb01g006910.1 (SB01G006910.1)
   enzyme: ultraviolet-B-repressible protein, putative, expressed, encoded by Sb02g042680.1 (SB02G042680.1), Sb03g004730.1 (SB03G004730.1)
   enzyme: 60S ribosomal protein L18, putative, expressed, encoded by Sb02g042750.1 (SB02G042750.1), Sb09g004290.1 (SB09G004290.1), Sb01g035860.1 (SB01G035860.1)
   enzyme: eukaryotic translation initiation factor 2 beta subunit, putative, expressed, encoded by Sb02g043080.1 (SB02G043080.1), Sb02g043080.2 (SB02G043080.2), Sb01g036250.1 (SB01G036250.1)
   enzyme: 60S ribosomal protein L10-1, putative, expressed, encoded by Sb02g043120.1 (SB02G043120.1), Sb01g015470.1 (SB01G015470.1), Sb10g002690.1 (SB10G002690.1), Sb10g022110.1 (SB10G022110.1), Sb09g005940.1 (SB09G005940.1), Sb09g005960.1 (SB09G005960.1), Sb09g005970.1 (SB09G005970.1), Sb09g005970.2 (SB09G005970.2), Sb09g005970.3 (SB09G005970.3), Sb09g005975.1 (SB09G005975.1), Sb09g005980.1 (SB09G005980.1), Sb09g006010.1 (SB09G006010.1), Sb01g036310.1 (SB01G036310.1), Sb01g036330.1 (SB01G036330.1), Sb04g008500.1 (SB04G008500.1)
   enzyme: cytochrome P-450-like protein, putative, encoded by Sb02g043130.1 (SB02G043130.1)
   enzyme: plastid-specific 30S ribosomal protein 1, chloroplast precursor, putative, expressed, encoded by Sb01g000590.1 (SB01G000590.1)
   enzyme: multisynthetase complex auxiliary component p43, putative, expressed, encoded by Sb01g001060.1 (SB01G001060.1)
   enzyme: elongation factor Tu, mitochondrial precursor, putative, expressed, encoded by Sb01g001080.1 (SB01G001080.1), Sb04g024850.1 (SB04G024850.1)
   enzyme: Ser/Thr protein phosphatase family protein, expressed, encoded by Sb01g001350.1 (SB01G001350.1), Sb01g001360.1 (SB01G001360.1), Sb07g008300.1 (SB07G008300.1)
   enzyme: elongation factor G, mitochondrial precursor, putative, expressed, encoded by Sb01g001500.1 (SB01G001500.1), Sb06g023840.1 (SB06G023840.1)
   enzyme: 60S ribosomal protein L17, putative, expressed, encoded by Sb01g001600.1 (SB01G001600.1), Sb01g001610.1 (SB01G001610.1), Sb09g006420.1 (SB09G006420.1)
   enzyme: disease resistance RPP13-like protein 1, putative, encoded by Sb01g002060.1 (SB01G002060.1), Sb01g011600.1 (SB01G011600.1), Sb0558s002010.1 (SB0558S002010.1), Sb10g031050.1 (SB10G031050.1), Sb05g004300.1 (SB05G004300.1), Sb05g004310.1 (SB05G004310.1), Sb05g004320.1 (SB05G004320.1), Sb05g004330.1 (SB05G004330.1), Sb05g004360.1 (SB05G004360.1), Sb05g004370.1 (SB05G004370.1), Sb05g004380.1 (SB05G004380.1), Sb05g004390.1 (SB05G004390.1), Sb05g004410.1 (SB05G004410.1), Sb05g004420.1 (SB05G004420.1), Sb05g004430.1 (SB05G004430.1), Sb05g004450.1 (SB05G004450.1), Sb05g004460.1 (SB05G004460.1), Sb05g004470.1 (SB05G004470.1), Sb05g004480.1 (SB05G004480.1), Sb05g027620.1 (SB05G027620.1), Sb05g027630.1 (SB05G027630.1)
   enzyme: dolichol-phosphate mannosyltransferase, putative, expressed, encoded by Sb01g002910.1 (SB01G002910.1)
   enzyme: dolichyl-phosphate beta-glucosyltransferase, putative, expressed, encoded by Sb01g003140.1 (SB01G003140.1)
   enzyme: signal recognition particle receptor alpha subunit, putative, expressed, encoded by Sb01g050330.1 (SB01G050330.1), Sb09g003220.1 (SB09G003220.1)
   enzyme: dof domain, zinc finger family protein, expressed, encoded by Sb01g003210.1 (SB01G003210.1)
   enzyme: 40S ribosomal protein S26, putative, expressed, encoded by Sb01g003630.1 (SB01G003630.1), Sb09g023400.1 (SB09G023400.1)
   enzyme: ribosomal protein L36 containing protein, expressed, encoded by Sb01g003780.1 (SB01G003780.1)
   enzyme: elongation factor P, putative, expressed, encoded by Sb01g004430.1 (SB01G004430.1), Sb08g002610.1 (SB08G002610.1)
   enzyme: small GTP-binding protein domain, putative, expressed, encoded by Sb01g004960.1 (SB01G004960.1)
   enzyme: appr-1-p processing enzyme family protein, expressed, encoded by Sb01g046880.1 (SB01G046880.1), Sb01g020590.1 (SB01G020590.1), Sb01g036100.1 (SB01G036100.1)
   enzyme: 40S ribosomal protein S29, putative, expressed, encoded by Sb01g006720.1 (SB01G006720.1), Sb08g016310.1 (SB08G016310.1), Sb05g025220.1 (SB05G025220.1)
   enzyme: 60S ribosomal protein L13a, putative, expressed, encoded by Sb01g007690.1 (SB01G007690.1), Sb09g001930.1 (SB09G001930.1)
   enzyme: oligopeptide transporter 4, putative, encoded by Sb01g007880.1 (SB01G007880.1), Sb01g007900.1 (SB01G007900.1), Sb10g001530.1 (SB10G001530.1), Sb10g001670.1 (SB10G001670.1), Sb07g028740.1 (SB07G028740.1), Sb06g027230.1 (SB06G027230.1), Sb04g031070.1 (SB04G031070.1), Sb04g031080.1 (SB04G031080.1), Sb04g038240.1 (SB04G038240.1)
   enzyme: inhibitor of growth protein 5, putative, expressed, encoded by Sb01g008160.1 (SB01G008160.1), Sb01g047345.1 (SB01G047345.1), Sb01g047345.2 (SB01G047345.2), Sb01g047350.1 (SB01G047350.1), Sb01g047350.2 (SB01G047350.2), Sb06g021940.1 (SB06G021940.1), Sb04g026030.1 (SB04G026030.1)
   enzyme: 40S ribosomal protein S27, putative, expressed, encoded by Sb01g008260.1 (SB01G008260.1), Sb01g008270.1 (SB01G008270.1), Sb04g018990.1 (SB04G018990.1), Sb04g019000.1 (SB04G019000.1)
   enzyme: 50S ribosomal protein L12-2, chloroplast precursor, putative, expressed, encoded by Sb01g008970.1 (SB01G008970.1), Sb04g006763.1 (SB04G006763.1), Sb04g006766.1 (SB04G006766.1)
   enzyme: growth-regulating factor 1, putative, expressed, encoded by Sb01g009330.1 (SB01G009330.1)
   enzyme: GTP-binding protein hflX, putative, expressed, encoded by Sb01g009420.1 (SB01G009420.1), Sb01g009434.1 (SB01G009434.1), Sb01g009438.1 (SB01G009438.1), Sb01g009438.2 (SB01G009438.2), Sb05g023000.1 (SB05G023000.1)
   enzyme: ATSWI3B, putative, expressed, encoded by Sb01g009800.1 (SB01G009800.1), Sb08g004790.1 (SB08G004790.1), Sb06g000850.1 (SB06G000850.1), Sb06g020190.1 (SB06G020190.1), Sb04g006410.1 (SB04G006410.1)
   enzyme: PHD-finger family protein, expressed, encoded by Sb01g010120.1 (SB01G010120.1)
   enzyme: 30S ribosomal protein S13, putative, expressed, encoded by Sb01g010760.1 (SB01G010760.1), Sb01g010760.2 (SB01G010760.2)
   enzyme: 50S ribosomal protein L18, putative, expressed, encoded by Sb01g011330.1 (SB01G011330.1), Sb06g001630.1 (SB06G001630.1)
   enzyme: 40S ribosomal protein S21, putative, encoded by Sb01g011430.1 (SB01G011430.1), Sb01g035580.1 (SB01G035580.1)
   enzyme: pre-mRNA-splicing factor 19, putative, expressed, encoded by Sb01g047510.1 (SB01G047510.1), Sb01g019790.1 (SB01G019790.1), Sb01g019840.1 (SB01G019840.1)
   enzyme: RING-H2 finger protein ATL2A, putative, expressed, encoded by Sb01g013350.1 (SB01G013350.1), Sb01g013370.1 (SB01G013370.1)
   enzyme: translation initiation factor eIF-2B delta subunit, putative, expressed, encoded by Sb01g013530.1 (SB01G013530.1), Sb08g021810.1 (SB08G021810.1)
   enzyme: myb-like DNA-binding domain containing protein, expressed, encoded by Sb01g013830.1 (SB01G013830.1)
   enzyme: translation initiation factor eIF-2B gamma subunit, putative, expressed, encoded by Sb01g014770.1 (SB01G014770.1)
   enzyme: Ribosomal protein S19, encoded by Sb01g015535.1 (SB01G015535.1)
   enzyme: 60S ribosomal protein L23, putative, expressed, encoded by Sb01g047680.1 (SB01G047680.1), Sb01g019770.1 (SB01G019770.1), Sb04g036970.1 (SB04G036970.1)
   enzyme: 30S ribosomal protein S5, putative, expressed, encoded by Sb01g016780.1 (SB01G016780.1), Sb04g000400.1 (SB04G000400.1), Sb04g000400.2 (SB04G000400.2)
   enzyme: ribosomal protein S18 containing protein, expressed, encoded by Sb01g018030.1 (SB01G018030.1), Sb01g023140.1 (SB01G023140.1)
   enzyme: acetyltransferase, putative, expressed, encoded by Sb01g018040.1 (SB01G018040.1), Sb05g004513.1 (SB05G004513.1)
   enzyme: 50S ribosomal protein L11, putative, expressed, encoded by Sb01g019800.1 (SB01G019800.1), Sb01g019800.2 (SB01G019800.2), Sb08g002090.1 (SB08G002090.1), Sb01g049050.1 (SB01G049050.1)
   enzyme: 50S ribosomal protein L28, chloroplast precursor, putative, expressed, encoded by Sb01g021250.1 (SB01G021250.1)
   enzyme: plant-specific domain TIGR01568 family protein, expressed, encoded by Sb01g021310.1 (SB01G021310.1)
   enzyme: 60S ribosomal protein L7, putative, expressed, encoded by Sb0541s002010.1 (SB0541S002010.1), Sb0199s002010.1 (SB0199S002010.1), Sb07g006970.1 (SB07G006970.1), Sb07g006970.2 (SB07G006970.2), Sb07g025450.1 (SB07G025450.1), Sb06g027740.1 (SB06G027740.1), Sb06g027780.1 (SB06G027780.1), Sb04g017103.1 (SB04G017103.1)
   enzyme: chloroplast 50S ribosomal protein L2, putative, expressed, encoded by Sb0506s002020.1 (SB0506S002020.1), Sb10g028830.1 (SB10G028830.1), Sb09g018625.1 (SB09G018625.1), Sb07g024980.1 (SB07G024980.1)
   enzyme: translation initiation factor IF-2, chloroplast precursor, putative, expressed, encoded by Sb2001s002010.1 (SB2001S002010.1), Sb09g023130.1 (SB09G023130.1), Sb06g017820.1 (SB06G017820.1)
   enzyme: eukaryotic initiation factor 5C CG2922-PF, isoform F, putative, expressed, encoded by Sb0014s003010.1 (SB0014S003010.1)
   enzyme: glycyl-tRNA synthetase 2, chloroplast/mitochondrial precursor, putative, expressed, encoded by Sb10g000400.1 (SB10G000400.1)
   enzyme: 60S ribosomal protein L9, putative, expressed, encoded by Sb10g000700.1 (SB10G000700.1), Sb04g000460.1 (SB04G000460.1)
   enzyme: 39S ribosomal protein L47, mitochondrial precursor, putative, expressed, encoded by Sb10g001740.1 (SB10G001740.1)
   enzyme: catalytic/ hydrolase, putative, expressed, encoded by Sb10g002090.1 (SB10G002090.1)
   enzyme: GTP-binding protein TypA/BipA, putative, expressed, encoded by Sb10g003070.1 (SB10G003070.1), Sb04g003970.1 (SB04G003970.1), Sb04g011160.1 (SB04G011160.1)
   enzyme: eukaryotic translation initiation factor 1A, putative, expressed, encoded by Sb10g003120.1 (SB10G003120.1), Sb04g012700.1 (SB04G012700.1)
   enzyme: OsIAA9 - Auxin-responsive Aux/IAA gene family member, expressed, encoded by Sb10g004590.1 (SB10G004590.1), Sb04g036430.1 (SB04G036430.1)
   enzyme: molybdenum cofactor synthesis protein 3, putative, expressed, encoded by Sb10g004850.1 (SB10G004850.1), Sb06g024460.1 (SB06G024460.1), Sb04g030190.1 (SB04G030190.1)
   enzyme: 40S ribosomal protein S30, putative, expressed, encoded by Sb10g004940.1 (SB10G004940.1), Sb04g036360.1 (SB04G036360.1)
   enzyme: glycerol 3-phosphate permease, putative, expressed, encoded by Sb10g005430.1 (SB10G005430.1)
   enzyme: 60S ribosomal protein L39, putative, expressed, encoded by Sb10g005510.1 (SB10G005510.1), Sb04g036030.1 (SB04G036030.1)
   enzyme: translation initiation factor eIF-2B beta subunit, putative, expressed, encoded by Sb01g023260.1 (SB01G023260.1), Sb01g023260.2 (SB01G023260.2), Sb01g023260.3 (SB01G023260.3)
   enzyme: receptor-like protein kinase 1, putative, expressed, encoded by Sb10g006480.1 (SB10G006480.1), Sb10g026460.1 (SB10G026460.1), Sb07g027220.1 (SB07G027220.1), Sb05g024870.1 (SB05G024870.1), Sb04g004970.1 (SB04G004970.1)
   enzyme: 40S ribosomal protein S17-4, putative, expressed, encoded by Sb10g006620.1 (SB10G006620.1)
   enzyme: transcription elongation factor SPT5 homolog 1, putative, expressed, encoded by Sb10g006840.1 (SB10G006840.1)
   enzyme: nucleotide binding, encoded by Sb10g006945.1 (SB10G006945.1), Sb09g004512.1 (SB09G004512.1), Sb06g002701.1 (SB06G002701.1), Sb05g024760.1 (SB05G024760.1), Sb04g008400.1 (SB04G008400.1), Sb04g031394.1 (SB04G031394.1)
   enzyme: rac-like GTP-binding protein 2, putative, encoded by Sb10g008380.1 (SB10G008380.1), Sb04g001690.1 (SB04G001690.1), Sb04g028280.1 (SB04G028280.1), Sb04g038620.1 (SB04G038620.1)
   enzyme: alanyl-tRNA synthetase, putative, expressed, encoded by Sb10g008780.1 (SB10G008780.1)
   enzyme: dynamin-2B, putative, expressed, encoded by Sb10g008870.1 (SB10G008870.1), Sb07g020670.1 (SB07G020670.1), Sb04g028510.1 (SB04G028510.1)
   enzyme: h/ACA ribonucleoprotein complex subunit 2, putative, expressed, encoded by Sb10g010000.1 (SB10G010000.1), Sb04g029160.1 (SB04G029160.1)
   enzyme: thioredoxin-like protein 5, putative, expressed, encoded by Sb10g012200.1 (SB10G012200.1)
   enzyme: receptor-like kinase, putative, expressed, encoded by Sb10g021580.1 (SB10G021580.1), Sb04g008660.1 (SB04G008660.1)
   enzyme: 50S ribosomal protein L1, putative, expressed, encoded by Sb10g021600.1 (SB10G021600.1), Sb09g019170.1 (SB09G019170.1)
   enzyme: serine/threonine-protein kinase 19, putative, expressed, encoded by Sb10g021660.1 (SB10G021660.1)
   enzyme: rho termination factor, N-terminal domain containing protein, expressed, encoded by Sb10g021710.1 (SB10G021710.1), Sb09g006460.1 (SB09G006460.1), Sb04g008510.1 (SB04G008510.1), Sb04g008530.1 (SB04G008530.1), Sb04g008540.1 (SB04G008540.1), Sb03g002420.1 (SB03G002420.1), Sb03g004930.1 (SB03G004930.1)
   enzyme: elongation factor 1-gamma 3, putative, expressed, encoded by Sb10g022570.1 (SB10G022570.1), Sb04g007760.1 (SB04G007760.1)
   enzyme: U5 small nuclear ribonucleoprotein component, putative, expressed, encoded by Sb10g023820.1 (SB10G023820.1)
   enzyme: 40S ribosomal protein S14, putative, expressed, encoded by Sb10g025270.1 (SB10G025270.1), Sb10g025340.1 (SB10G025340.1), Sb10g027450.1 (SB10G027450.1), Sb06g018900.1 (SB06G018900.1), Sb04g021820.1 (SB04G021820.1)
   enzyme: 50S ribosomal protein L35, chloroplast precursor, putative, expressed, encoded by Sb10g025480.1 (SB10G025480.1)
   enzyme: microtubule-associated protein, putative, expressed, encoded by Sb10g026410.1 (SB10G026410.1), Sb07g026900.1 (SB07G026900.1)
   enzyme: lipopolysaccharide-responsive and beige-like anchor protein, putative, expressed, encoded by Sb10g027260.1 (SB10G027260.1), Sb04g004380.1 (SB04G004380.1)
   enzyme: 60S ribosomal protein L27, putative, expressed, encoded by Sb10g027330.1 (SB10G027330.1), Sb06g029070.1 (SB06G029070.1)
   enzyme: 50S ribosomal protein L24, chloroplast precursor, putative, expressed, encoded by Sb10g027590.1 (SB10G027590.1)
   enzyme: EH-domain-containing protein 1, putative, expressed, encoded by Sb10g027960.1 (SB10G027960.1), Sb06g032210.1 (SB06G032210.1), Sb04g004020.1 (SB04G004020.1)
   enzyme: 60S acidic ribosomal protein P3, putative, expressed, encoded by Sb10g028990.1 (SB10G028990.1)
   enzyme: 60S ribosomal protein L30, putative, expressed, encoded by Sb10g029630.1 (SB10G029630.1), Sb10g029650.1 (SB10G029650.1), Sb09g023950.1 (SB09G023950.1)
   enzyme: nucleolar protein with MIF4G domain 1, putative, expressed, encoded by Sb09g003530.1 (SB09G003530.1)
   enzyme: PWWP domain containing protein, expressed, encoded by Sb09g003780.1 (SB09G003780.1)
   enzyme: phenylalanyl-tRNA synthetase beta chain, putative, expressed, encoded by Sb09g003950.1 (SB09G003950.1), Sb07g027440.1 (SB07G027440.1)
   enzyme: tubulin gamma-2 chain, putative, expressed, encoded by Sb09g004420.1 (SB09G004420.1)
   enzyme: arginyl-tRNA synthetase, putative, expressed, encoded by Sb09g004730.1 (SB09G004730.1), Sb09g004730.2 (SB09G004730.2)
   enzyme: proline-rich protein, putative, expressed, encoded by Sb09g005090.1 (SB09G005090.1), Sb03g004550.1 (SB03G004550.1)
   enzyme: MAR binding filament-like protein 1, putative, expressed, encoded by Sb09g005540.1 (SB09G005540.1)
   enzyme: glutaminyl-tRNA synthetase, putative, expressed, encoded by Sb09g005690.1 (SB09G005690.1), Sb03g003420.1 (SB03G003420.1)
   enzyme: alpha-mannosidase/ calcium ion binding protein, putative, expressed, encoded by Sb09g006500.1 (SB09G006500.1)
   enzyme: rac-like GTP-binding protein 5, putative, expressed, encoded by Sb09g007420.1 (SB09G007420.1), Sb09g025400.1 (SB09G025400.1)
   enzyme: ribosomal protein L35 containing protein, expressed, encoded by Sb01g027760.1 (SB01G027760.1)
   enzyme: 60S ribosomal protein L29, putative, expressed, encoded by Sb09g017140.1 (SB09G017140.1), Sb09g017150.1 (SB09G017150.1)
   enzyme: phosphatidylinositol 3-kinase tor2, putative, expressed, encoded by Sb09g017790.1 (SB09G017790.1)
   enzyme: dynamin family protein, expressed, encoded by Sb09g019290.1 (SB09G019290.1)
   enzyme: embryogenesis-associated protein EMB8, putative, expressed, encoded by Sb09g021390.1 (SB09G021390.1)
   enzyme: cell division protein ftsZ homolog, chloroplast precursor, putative, expressed, encoded by Sb09g021830.1 (SB09G021830.1), Sb06g031950.1 (SB06G031950.1), Sb06g033640.1 (SB06G033640.1)
   enzyme: 40S ribosomal protein S15a, putative, expressed, encoded by Sb09g022390.1 (SB09G022390.1), Sb07g027980.1 (SB07G027980.1), Sb07g027980.2 (SB07G027980.2), Sb01g032870.1 (SB01G032870.1), Sb03g001290.1 (SB03G001290.1)
   enzyme: lipid-transfer protein, putative, expressed, encoded by Sb09g023870.1 (SB09G023870.1)
   enzyme: 50S ribosomal protein L33, putative, expressed, encoded by Sb09g025380.1 (SB09G025380.1)
   enzyme: ATP-dependent peptidase, putative, expressed, encoded by Sb09g026040.1 (SB09G026040.1)
   enzyme: eukaryotic translation initiation factor 3 subunit 5, putative, expressed, encoded by Sb09g026780.1 (SB09G026780.1)
   enzyme: 60S ribosomal protein L37a, putative, expressed, encoded by Sb09g028040.1 (SB09G028040.1), Sb06g012050.1 (SB06G012050.1), Sb04g003900.1 (SB04G003900.1)
   enzyme: 50S ribosomal protein L21, mitochondrial precursor, putative, expressed, encoded by Sb09g028120.1 (SB09G028120.1), Sb04g009660.1 (SB04G009660.1)
   enzyme: 60S acidic ribosomal protein P0, putative, expressed, encoded by Sb09g028230.1 (SB09G028230.1), Sb07g002560.1 (SB07G002560.1)
   enzyme: ribosome biogenesis protein RLP24, putative, expressed, encoded by Sb09g028470.1 (SB09G028470.1)
   enzyme: GTP-binding protein era, putative, expressed, encoded by Sb09g028770.1 (SB09G028770.1), Sb07g006070.1 (SB07G006070.1), Sb07g020060.1 (SB07G020060.1), Sb05g025430.1 (SB05G025430.1), Sb04g001843.1 (SB04G001843.1)
   enzyme: DNA binding protein, putative, expressed, encoded by Sb09g029070.1 (SB09G029070.1), Sb06g014680.1 (SB06G014680.1), Sb04g021160.1 (SB04G021160.1)
   enzyme: eukaryotic translation initiation factor 5B, putative, expressed, encoded by Sb09g030590.1 (SB09G030590.1), Sb08g016090.1 (SB08G016090.1)
   enzyme: RING-H2 finger protein ATL2D precursor, putative, expressed, encoded by Sb09g030900.1 (SB09G030900.1)
   enzyme: signal recognition particle receptor beta subunit, putative, encoded by Sb08g000320.1 (SB08G000320.1), Sb07g019530.1 (SB07G019530.1), Sb05g000300.1 (SB05G000300.1)
   enzyme: mRNA turnover protein 4, putative, encoded by Sb08g000490.1 (SB08G000490.1), Sb08g000490.2 (SB08G000490.2), Sb05g000460.1 (SB05G000460.1)
   enzyme: 60S ribosomal protein L12, putative, expressed, encoded by Sb08g001030.1 (SB08G001030.1), Sb06g014530.1 (SB06G014530.1), Sb06g027330.1 (SB06G027330.1), Sb05g002755.1 (SB05G002755.1), Sb04g030890.1 (SB04G030890.1)
   enzyme: 50S ribosomal protein L24, putative, expressed, encoded by Sb08g001530.1 (SB08G001530.1), Sb05g002290.1 (SB05G002290.1)
   enzyme: 40S ribosomal protein S16, putative, expressed, encoded by Sb08g001870.1 (SB08G001870.1), Sb05g001680.1 (SB05G001680.1)
   enzyme: amino acid permease/ transporter, putative, encoded by Sb01g029470.1 (SB01G029470.1)
   enzyme: structural constituent of cell wall, encoded by Sb08g002780.1 (SB08G002780.1)
   enzyme: nucleic acid binding, encoded by Sb01g029737.1 (SB01G029737.1), Sb07g014950.1 (SB07G014950.1)
   enzyme: SAP domain containing protein, expressed, encoded by Sb08g004220.1 (SB08G004220.1), Sb08g004223.1 (SB08G004223.1)
   enzyme: ARC5, putative, expressed, encoded by Sb08g004890.1 (SB08G004890.1)
   enzyme: U-box domain containing protein
